One subsystem of Path2Models BMID000000142021, a genome-scale metabolic model of Pyrobaculum oguniense (strain DSM 13380 / JCM 10595 / TE7): 6 reactions and 15 genes.
The model assigns no subsystems; reactions are grouped by the KEGG pathway of their KEGG reaction, so a group may be only a fragment of its pathway. Arrows are two-way because the pipeline did not curate directions.

1. butanoyl-CoA:acetyl-CoA C-butanoyltransferase, EC 2.3.1.155, 2.3.1.16, 2.3.1.9
   CoA + 3-oxohexanoyl-CoA <-> acetyl-CoA(4-) + butanoyl-CoA  (intracellular)
   Genes: Pogu_1207 or Pogu_1346 or Pogu_1904 or Pogu_1982 or Pogu_1983 or Pogu_1986 or Pogu_2093 or Pogu_2672 or Pogu_2674

2. Acetyl-CoA:acetyl-CoA C-acetyltransferase, EC 2.3.1.16, 2.3.1.9
   CoA + acetoacetyl-CoA(4-) <-> 2 acetyl-CoA(4-)  (intracellular)
   Genes: Pogu_1207 or Pogu_1346 or Pogu_1904 or Pogu_1982 or Pogu_1983 or Pogu_1986 or Pogu_2093 or Pogu_2672 or Pogu_2674

3. primary_alcohol:NAD+ oxidoreductase, EC 1.1.1.1, 1.1.1.71
   H(+) + NADH(2-) + aldehyde <-> NAD(+) + a primary alcohol  (intracellular)
   Genes: Pogu_2006 or Pogu_2670

4. (S)-3-Hydroxybutanoyl-CoA:NAD+ oxidoreductase, EC 1.1.1.157, 1.1.1.211, 1.1.1.35
   H(+) + NADH(2-) + acetoacetyl-CoA(4-) <-> (S)-3-hydroxybutanoyl-CoA(4-) + NAD(+)  (intracellular)
   Genes: Pogu_1909

5. (S)-3-Hydroxybutanoyl-CoA hydro-lyase, EC 4.2.1.-, 4.2.1.116, 4.2.1.17, 4.2.1.55
   H2O + crotonoyl-CoA(4-) <-> (S)-3-hydroxybutanoyl-CoA(4-)  (intracellular)
   Genes: Pogu_1909 or Pogu_2677

6. Palmitate:CoA ligase (AMP-forming), EC 6.2.1.12, 6.2.1.3
   diphosphate(3-) + AMP + palmitoyl-CoA <-> palmitate + CoA + ATP  (intracellular)
   Genes: Pogu_1906 or Pogu_1995

Subsystem: Fatty acid degradation